# Peroxisome proliferator-activated receptor alpha (Ppara, UniProt P23204)

Organism: Mus musculus

## Function
Ligand-activated transcription factor. Key regulator of lipid metabolism. Activated by the endogenous ligand 1-palmitoyl-2-oleoyl-sn-glycerol-3-phosphocholine (16:0/18:1-GPC). Activated by oleylethanolamide, a naturally occurring lipid that regulates satiety. Receptor for peroxisome proliferators such as hypolipidemic drugs and fatty acids. Regulates the peroxisomal beta-oxidation pathway of fatty acids. Functions as transcription activator for the ACOX1 and P450 genes. Transactivation activity requires heterodimerization with RXRA and is antagonized by NR2C2. May be required for the propagation of clock information to metabolic pathways regulated by PER2.

## Regulation
Peroxisome proliferator-activated receptor alpha inhibits (-) Nuclear factor NF-kappa-B p105 subunit